A KEGG organism pathway
Organism: Coturnix japonica (Japanese quail) (Eukaryotes > Animals > Birds > Galliformes)
Genes are placed on KEGG's reference pathway by orthology. The organism may not use every step.

[Genes]
- MRPS2 (107321857): 28S ribosomal protein S2, mitochondrial [K02967]
- MRPS5 (107310966): 28S ribosomal protein S5, mitochondrial isoform X1 [K02988]
- MRPS6 (107323157): 28S ribosomal protein S6, mitochondrial isoform X2 [K02990]
- MRPS7 (107322345): 28S ribosomal protein S7, mitochondrial isoform X1 [K02992]
- MRPS9 (107306619): 28S ribosomal protein S9, mitochondrial [K02996]
- MRPS10 (107311107): 28S ribosomal protein S10, mitochondrial [K02946]
- MRPS11 (107318802): 28S ribosomal protein S11, mitochondrial [K02948]
- MRPS12 (107307366): 28S ribosomal protein S12, mitochondrial [K02950]
- MRPS14 (107317199): 28S ribosomal protein S14, mitochondrial [K02954]
- MRPS15 (107324028): 28S ribosomal protein S15, mitochondrial [K02956]
- MRPS16 (107323476): 28S ribosomal protein S16, mitochondrial isoform X1 [K02959]
- MRPS17 (107322451): 28S ribosomal protein S17, mitochondrial [K02961]
- MRPS18A (107311322): 39S ribosomal protein S18a, mitochondrial [K02963]
- MRPS18C (107313430): 28S ribosomal protein S18c, mitochondrial [K02963]
- MRPS21 (107324515): 28S ribosomal protein S21, mitochondrial [K02970]
- RPS2 (107320745): 40S ribosomal protein S2 [K02981]
- RPS3 (107308599): 40S ribosomal protein S3 [K02985]
- RPS3A (107313151): 40S ribosomal protein S3a [K02984]
- RPS4X (107312524): 40S ribosomal protein S4, X isoform [K02987]
- RPS6 (107306170): 40S ribosomal protein S6 [K02991]
- RPS7 (107312172): 40S ribosomal protein S7 [K02993]
- RPS8 (107317521): LOW QUALITY PROTEIN: 40S ribosomal protein S8 [K02995]
- RPS9 (107307492): 40S ribosomal protein S9 [K02997]
- RPS10 (107324878): 40S ribosomal protein S10 [K02947]
- RPS11 (107308602): 40S ribosomal protein S11 [K02949]
- RPS12 (107311726): 40S ribosomal protein S12 [K02951]
- RPS13 (107314657): 40S ribosomal protein S13 [K02953]
- RPS14 (107320142): 40S ribosomal protein S14 [K02955]
- RPS15 (107325481): 40S ribosomal protein S15 [K02958]
- RPS15A (107320648): 40S ribosomal protein S15a [K02957]
- RPS16 (107311066): 40S ribosomal protein S16 [K02960]
- RPS17 (107318631): 40S ribosomal protein S17 [K02962]
- RPS19 (107307347): 40S ribosomal protein S19 [K02966]
- RPS20 (107310208): 40S ribosomal protein S20 [K02969]
- RPS21 (107323007): 40S ribosomal protein S21 [K02971]
- RPS23 (107306516): 40S ribosomal protein S23 [K02973]
- RPS24 (107315886): 40S ribosomal protein S24 isoform X1 [K02974]
- RPS25 (107324091): 40S ribosomal protein S25 [K02975]
- RPS26 (107325764): 40S ribosomal protein S26 [K02976]
- RPS27L (107318473): 40S ribosomal protein S27-like [K02978]
- RPS27 (107324474): 40S ribosomal protein S27 [K02978]
- RPS27A (107310826): ubiquitin-40S ribosomal protein S27a [K02977]
- RPS28 (107325572): 40S ribosomal protein S28 [K02979]
- RPS29 (107315500): 40S ribosomal protein S29 [K02980]
- RPSA (107309404): 40S ribosomal protein SA [K02998]
- MRPL1 (107313177): 39S ribosomal protein L1, mitochondrial isoform X1 [K02863]
- MRPL2 (107310756): 39S ribosomal protein L2, mitochondrial [K02886]
- MRPL3 (107309353): 39S ribosomal protein L3, mitochondrial [K02906]
- MRPL12 (107322139): 39S ribosomal protein L12, mitochondrial [K02935]
- MRPL9 (107324583): 39S ribosomal protein L9, mitochondrial [K02939]
- MRPL10 (107325223): 39S ribosomal protein L10, mitochondrial isoform X1 [K02864]
- MRPL13 (107310495): 39S ribosomal protein L13, mitochondrial [K02871]
- MRPL14 (107311286): 39S ribosomal protein L14, mitochondrial isoform X1 [K02874]
- MRPL15 (107310200): 39S ribosomal protein L15, mitochondrial [K02876]
- MRPL16 (107314181): 39S ribosomal protein L16, mitochondrial [K02878]
- MRPL17 (107305789): 39S ribosomal protein L17, mitochondrial isoform X1 [K02879]
- MRPL18 (107311530): 39S ribosomal protein L18, mitochondrial [K02881]
- MRPL19 (107312466): 39S ribosomal protein L19, mitochondrial [K02884]
- MRPL20 (107323278): 39S ribosomal protein L20, mitochondrial [K02887]
- MRPL21 (107314271): 39S ribosomal protein L21, mitochondrial [K02888]
- MRPL22 (107320119): 39S ribosomal protein L22, mitochondrial [K02890]
- MRPL23 (107314539): 39S ribosomal protein L23, mitochondrial [K02892]
- MRPL24 (107324426): 39S ribosomal protein L24, mitochondrial [K02895]
- MRPL27 (107322310): 39S ribosomal protein L27, mitochondrial [K02899]
- MRPL28 (107320949): 39S ribosomal protein L28, mitochondrial [K02902]
- MRPL32 (107309824): 39S ribosomal protein L32, mitochondrial [K02911]
- MRPL33 (107311140): 39S ribosomal protein L33, mitochondrial [K02913]
- MRPL34 (107325547): 39S ribosomal protein L34, mitochondrial [K02914]
- MRPL35 (107313907): 39S ribosomal protein L35, mitochondrial isoform X1 [K02916]
- RPL3 (107312685): 60S ribosomal protein L3 [K02925]
- RPL3L (107320744): 60S ribosomal protein L3-like [K02925]
- RPL4 (107318985): 60S ribosomal protein L4 [K02930]
- RPL5 (107317367): 60S ribosomal protein L5 [K02932]
- RPL6 (107321161): 60S ribosomal protein L6 [K02934]
- RPL7 (107310282): 60S ribosomal protein L7 [K02937]
- RPL7A (107321778): 60S ribosomal protein L7a [K02936]
- RPL8 (107324638): 60S ribosomal protein L8 [K02938]
- RPL9 (107313824): 60S ribosomal protein L9 [K02940]
- RPL10 (107315881): 60S ribosomal protein L10 [K02866]
- RPL10A (107324803): 60S ribosomal protein L10a [K02865]
- RPL11 (107323939): 60S ribosomal protein L11 [K02868]
- RPL12 (107321600): 60S ribosomal protein L12 [K02870]
- RPL13 (107319505): 60S ribosomal protein L13 [K02873]
- RPL13A (107307833): 60S ribosomal protein L13a [K02872]
- RPL14 (107309309): 60S ribosomal protein L14 [K02875]
- RPL15 (107309290): 60S ribosomal protein L15 [K02877]
- RPL17 (107325926): 60S ribosomal protein L17 [K02880]
- RPL18A (107310140): 60S ribosomal protein L18a [K02882]
- RPL19 (107325201): 60S ribosomal protein L19 [K02885]
- RPL21 (107308278): 60S ribosomal protein L21 [K02889]
- RPL22L1 (107318340): 60S ribosomal protein L22-like 1 [K02891]
- RPL22 (107323480): 60S ribosomal protein L22 [K02891]
- RPL23 (107325270): 60S ribosomal protein L23 [K02894]
- RPL23A (107322553): 60S ribosomal protein L23a [K02893]
- RPL24 (107320926): 60S ribosomal protein L24 [K02896]
- RSL24D1 (107318727): probable ribosome biogenesis protein RLP24 [K02896]
- RPL26L1 (107320345): 60S ribosomal protein L26-like 1 [K02898]
- RPL27 (107325311): 60S ribosomal protein L27 [K02901]
- RPL27A (107314645): 60S ribosomal protein L27a [K02900]
- RPL28 (107307122): 60S ribosomal protein L28 [K02903]
- RPL29 (107319558): 60S ribosomal protein L29 [K02905]
- RPL30 (107310430): 60S ribosomal protein L30 [K02908]
- RPL31 (107306954): 60S ribosomal protein L31 [K02910]
- RPL32 (107319864): 60S ribosomal protein L32 [K02912]
- RPL34 (107313263): 60S ribosomal protein L34 [K02915]
- RPL35 (107321949): 60S ribosomal protein L35 [K02918]
- RPL35A (107318174): 60S ribosomal protein L35a [K02917]
- RPL36 (107325569): 60S ribosomal protein L36 [K02920]
- RPL37 (107305864): 60S ribosomal protein L37 [K02922]
- RPL37A (107316843): 60S ribosomal protein L37a [K02921]
- RPL38 (107322288): 60S ribosomal protein L38 [K02923]
- RPL39 (107312914): 60S ribosomal protein L39 [K02924]
- UBA52 (107325632): ubiquitin-60S ribosomal protein L40 [K02927]
- RPL36A (107312565): 60S ribosomal protein L36a isoform X1 [K02929]
- RPLP0 (107321240): 60S acidic ribosomal protein P0 [K02941]
- RPLP1 (107310590): 60S acidic ribosomal protein P1 [K02942]
- RPLP2 (107314510): 60S acidic ribosomal protein P2 [K02943]
- 116653432: 5S ribosomal RNA [K01981]
- 116653045: 5S ribosomal RNA [K01981]
- 116652627: 5.8S ribosomal RNA [K01986]

This pathway is Ribosome - Coturnix japonica (Japanese quail).
KEGG pathway cjo03010
Class: Genetic Information Processing > Translation
